L-phenylalanine biosynthesis in Fusarium sporotrichioides

Class: Amino-acid biosynthesis. Proteins placed by automatic annotation (unreviewed entries).

Sub-pathway: phenylpyruvate from prephenate
Step 1 of 1: prephenate dehydratase (EC 4.2.1.51). Genes: FSPOR_3762 (A0A395SED3)
  prephenate + H(+) = 3-phenylpyruvate + CO2 + H2O [RHEA:21648]
